rosmarinic acid biosynthesis II

Organism: Oryza rufipogon
Source: OrufipogonCyc enzyme list, placed on PMN pathways by enzyme name (computationally predicted pathway/genome database)

Steps:
1. 5,6,7,8-tetrahydrobiopterin + L-tyrosine + dioxygen => L-dopa + 4a-hydroxy-L-erythro-5,6,7,8-tetrahydrobiopterin (EC 1.14.16.2; TYROSINE-3-MONOOXYGENASE-RXN)
   no enzyme is linked to this step in the database
2. L-dopa + 2-oxoglutarate <=> 3-(3,4-dihydroxyphenyl)pyruvate + L-glutamate (EC 2.6.1.49; 2.6.1.49-RXN)
   no enzyme is linked to this step in the database
3. 3-(3,4-dihydroxyphenyl)pyruvate + NAD(P)H + H+ => (R)-3-(3,4-dihydroxyphenyl)lactate + NAD(P)+ (EC 1.1.1.237; RXN-7632)
   enzyme: hydroxyphenyllactate dehydrogenase, encoded by ORUFI01G08890, ORUFI08G18310
4. (R)-3-(3,4-dihydroxyphenyl)lactate + (E)-caffeoyl-CoA => rosmarinate + coenzyme A (EC 2.3.1.140; RXN-7633)
   no enzyme is linked to this step in the database

Genes (2): ORUFI01G08890, ORUFI08G18310

Identifier: PWY-5049
Pathway class: Rosmarinate Biosynthesis
Part of: superpathway of rosmarinic acid biosynthesis
Evidence in the reference record: computational

Summary (from the reference record of this pathway):
General background: Rosmarinic acid (RA) is an ester of caffeic acid and 3,4-dihydrophenyllactic acid and is widely spread in species of the Lamiaceae and Boraginaceae [PMID 12482446] but also occurs in lower plants such as ferns and hornworts [PMID 12721853]. RA biosynthesis has been first investigated in Mentha arvense and Mentha piperita [PMID 5484678] confirming the involvement of two parallel pathways for the making of rosmarinic acid. The metabolic origin for the formation of the two crucial compounds coumaroyl-CoA and 4-hydroxyphenyllactate was identified as L-phenylalanine and L-tyrosine, respectively. Further research led to the clarification of the biosynthetic route in Coleus blumei (syn. Solenostemon scutellarioides) [PMID 12482446]. About the pathway: The most experimental support for the RA biosynthesis has been obtained from species of the Lamiaceae family (Coleus blumei, Anchusa officinalis) elucidating the detailed enzymatic steps resulting in the formation of RA (rosmarinic acid biosynthesis I). However, several enzymes of this pathway possess the ability to convert different substrates with comparable efficiency indicating that the production of rosmarinic acid may also be accomplished via a pathway variant (this pathway). Two crucial steps in the RA biosynthetic route comprise the reduction of 4-hydroxyphenylpyruvate to 4-hydroxyphenyllactate (hydroxyphenylpyruvate reductase - [PMID 15284489]) and the subsequent connection of this RA intermediate with coumaroyl-CoA in a transesterification reaction catalyzed by rosmarinic acid synthase. In addition to their usual monohydroxylated substrates both enzymes convert readily the corresponding dihydroxylated substrates to 3,4-dihydroxyphenyllactic acid (DHPL) [PMID 15284489]and rosmarinic acid, respectively. The enzyme catalyzing the entry step into this potential pathway is tyrosine hydroxylase (EC 1.14.16.2) and has been purified from Portulaca grandiflora. The formation of L-3,4-dihydroxyphenylalanine (DOPA) can also be accomplished by the action of polyphenol oxidases (EC 1.10.3.1) (e.g. [PMID 7948897]). The following reaction (transamination to 3,4-dihydroxypyruvate) has been found to be occurring in animals and bacteria but remains to be validated for plants. It is not known precisely at what stage in the rosmarinic acid biosynthesis the two hydroxygroups in the 3- and 3'-position of the phenolic rings are introduced. At present the depicted pathway can not be ruled out but it is more likely that the major biogenesis of RA proceeds via the pathway described in rosmarinic acid biosynthesis I.
